PHAs Metabolism in Roseovarius lutimaris DSM 28463
Subsystem of EMBL GEMs Roseovarius lutimaris DSM 28463, a genome-scale metabolic model of Roseovarius lutimaris DSM 28463. It holds 14 reactions and 2 genes.
The model file names no subsystems; reactions are grouped by the subsystem or pathway that their identifiers have in BiGG, VMH, KEGG or MetaCyc, so a group may be only a fragment of its pathway.

1. DPHAPC100
   CoA + C10:0-Medium-chain length Polyhydroxyalkanoate. -> (R)-Hydroxydecanoyl-CoA + Medium-chain length Polyhydroxyalkanoate growing.  (cytosol)

2. PHAPC100
   (R)-Hydroxydecanoyl-CoA + Medium-chain length Polyhydroxyalkanoate growing. -> CoA + C10:0-Medium-chain length Polyhydroxyalkanoate.  (cytosol)
   Genes: WP_092835622.1 or WP_092840921.1

3. PHAPC120
   (R)-3-Hydroxydodecanoyl-CoA + Medium-chain length Polyhydroxyalkanoate growing. -> CoA + C12:0-Medium-chain length Polyhydroxyalkanoate.  (cytosol)
   Genes: WP_092835622.1 or WP_092840921.1

4. DPHAPC120
   CoA + C12:0-Medium-chain length Polyhydroxyalkanoate. -> (R)-3-Hydroxydodecanoyl-CoA + Medium-chain length Polyhydroxyalkanoate growing.  (cytosol)

5. PHAPC121
   (R)-Hydroxydodecanoyl-5-en-CoA + Medium-chain length Polyhydroxyalkanoate growing. -> CoA + C12:1-Medium-chain length Polyhydroxyalkanoate.  (cytosol)
   Genes: WP_092835622.1 or WP_092840921.1

6. DPHAPC121
   CoA + C12:1-Medium-chain length Polyhydroxyalkanoate. -> (R)-Hydroxydodecanoyl-5-en-CoA + Medium-chain length Polyhydroxyalkanoate growing.  (cytosol)

7. PHAPC140
   (R)-3-hydroxytetradecanoyl-coa + Medium-chain length Polyhydroxyalkanoate growing. -> CoA + C14:0-Medium-chain length Polyhydroxyalkanoate.  (cytosol)
   Genes: WP_092835622.1 or WP_092840921.1

8. DPHAPC140
   CoA + C14:0-Medium-chain length Polyhydroxyalkanoate. -> (R)-3-hydroxytetradecanoyl-coa + Medium-chain length Polyhydroxyalkanoate growing.  (cytosol)

9. PHAPC141
   (R)-3-hydroxy-cis-myristol-7-eoyl-CoA + Medium-chain length Polyhydroxyalkanoate growing. -> CoA + C14:1-Medium-chain length Polyhydroxyalkanoate.  (cytosol)
   Genes: WP_092835622.1 or WP_092840921.1

10. DPHAPC141
   CoA + C14:1-Medium-chain length Polyhydroxyalkanoate. -> (R)-3-hydroxy-cis-myristol-7-eoyl-CoA + Medium-chain length Polyhydroxyalkanoate growing.  (cytosol)

11. PHAPC60
   (R)-Hydroxyhexanoyl-CoA + Medium-chain length Polyhydroxyalkanoate growing. -> CoA + C6:0-Medium-chain length Polyhydroxyalkanoate  (cytosol)
   Genes: WP_092835622.1 or WP_092840921.1

12. DPHAPC60
   CoA + C6:0-Medium-chain length Polyhydroxyalkanoate -> (R)-Hydroxyhexanoyl-CoA + Medium-chain length Polyhydroxyalkanoate growing.  (cytosol)

13. PHAPC80
   (R)-Hydroxyoctanoyl-CoA + Medium-chain length Polyhydroxyalkanoate growing. -> CoA + C8:0-Medium-chain length Polyhydroxyalkanoate.  (cytosol)
   Genes: WP_092835622.1 or WP_092840921.1

14. DPHAPC80
   CoA + C8:0-Medium-chain length Polyhydroxyalkanoate. -> (R)-Hydroxyoctanoyl-CoA + Medium-chain length Polyhydroxyalkanoate growing.  (cytosol)